RNA biosynthesis > RNA polymerase II-dependent transcription > transcription co-activation > SAGA complex > DUB histone deubiquitinating module > component SUS1/ENY2
Chenopodium quinoa, MapMan bin assignment (MapMan store resource 546)

Identifier: 15.3.4.3.2.3
Parent bin: RNA biosynthesis > RNA polymerase II-dependent transcription > transcription co-activation > SAGA complex > DUB histone deubiquitinating module

Genes assigned to this bin (1):
- aur62017824-ra
